ARHGEF1
Organism: Homo sapiens
Evidence: text mining, prediction, high-throughput screens or automatic expansion of pathway diagrams; not curated as such by hand
Identifier: Q92888
Protein name: Rho guanine nucleotide exchange factor 1

Text-mined or predicted regulation:
- Transcription factors without a cited paper, each regulates transcription of ARHGEF1: ADNP, BCL6, CTCFL, E2F6, ETV4, FLI1, FOXK2, FOXP2, GABPA, HSF1, KDM5B, KLF1, KLF4, KLF5, MAF, MAZ, MBD3, MNT, MYNN, PAX5, PBX3, RARA, SMAD5, SOX9, STAT5A, TBP, TCF12, TP53, ZBTB7A, ZEB1, ZKSCAN1, ZNF143, ZNF92 [ReMap, DoRothEA confidence D]; CEBPA, E2F1, FOXA1, FOXP1, HNF4A, PRDM14, SOX2, STAT1, TFAP2C [PAZAR, DoRothEA confidence D]; CREB3L1, NEUROD1 [JASPAR, ReMap, DoRothEA confidence C]; CTCF, ZNF263 [PAZAR, ReMap, DoRothEA confidence B]; E2F4 [ARACNe-GTEx, PAZAR, DoRothEA confidence D]; EBF1 [ENCODE-proximal]; EGR1 [ENCODE-proximal, PAZAR, ReMap, DoRothEA confidence B]; ELF1 [ENCODE-proximal, ReMap, DoRothEA confidence D]; ERG, NR2F1 [HOCOMOCO, ReMap, DoRothEA confidence C]; ETS1 [HOCOMOCO, PAZAR, DoRothEA confidence C]; PBX2, TCF3 [ARACNe-GTEx, ReMap, DoRothEA confidence C]; SP2 [ENCODE-proximal, HOCOMOCO, ReMap, DoRothEA confidence C]